Cell cycle organisation > mitosis and meiosis > meiotic recombination > meiotic crossover > FANCM-MHF DNA remodeling complex > component MHF1
Asparagus officinalis, MapMan bin assignment (PLAZA 5.0)

Identifier: 13.3.5.5.4.2
Parent bin: Cell cycle organisation > mitosis and meiosis > meiotic recombination > meiotic crossover > FANCM-MHF DNA remodeling complex

Genes assigned to this bin (1):
- evm.TU.AsparagusV1_09.1498.V1.1
